One subsystem of EMBL GEMs Amphritea japonica ATCC BAA 1530 JAMM 1866, a genome-scale metabolic model of Amphritea japonica ATCC BAA 1530 JAMM 1866: 12 reactions and 6 genes.
The model file names no subsystems; reactions are grouped by the subsystem or pathway that their identifiers have in BiGG, VMH, KEGG or MetaCyc, so a group may be only a fragment of its pathway.

1. Murein D,D-carboxypeptidase (murein5p3p) (periplasm), EC 3.4.16.4
   H2O + Two linked disacharide pentapeptide and tripeptide murein units (uncrosslinked, middle of chain) -> D-Alanine + Two linked disacharide tetrapeptide and tripeptide murein units (uncrosslinked, middle of chain)  (periplasm)
   Genes: WP_019620801.1

2. Murein L,D-carboxypeptidase (murein4p3p) (periplasm), EC 3.4.17.13
   H2O + Two linked disacharide tetrapeptide and tripeptide murein units (uncrosslinked, middle of chain) -> D-Alanine + Two linked disacharide tripeptide murein units (uncrosslinked, middle of chain)  (periplasm)

3. Murein polymerizing transglycosylase
   2 Undecaprenyl-diphospho-N-acetylmuramoyl-(N-acetylglucosamine)-L-ala-D-glu-meso-2,6-diaminopimeloyl-D-ala-D-ala [cytosol] -> 2 H+ [cytosol] + 2 Undecaprenyl diphosphate [cytosol] + Two linked disacharide pentapeptide murein units (uncrosslinked, middle of chain) [periplasm]
   Genes: WP_019620931.1 or WP_019623151.1 or WP_019623307.1 or (WP_019620931.1 and WP_019622861.1) or (WP_019622861.1 and WP_019623151.1)

4. Murein crosslinking transpeptidase 1A:(A2pm->D-ala) (periplasm)
   Two linked disacharide pentapeptide murein units (uncrosslinked, middle of chain) -> D-Alanine + Two disacharide linked murein units, pentapeptide crosslinked tetrapeptide (A2pm->D-ala) (middle of chain)  (periplasm)
   Genes: WP_019620931.1 or WP_019621918.1 or WP_019623151.1

5. Murein D,D-carboxypeptidase (murein5px4p) (periplasm), EC 3.4.16.4
   H2O + Two disacharide linked murein units, pentapeptide crosslinked tetrapeptide (A2pm->D-ala) (middle of chain) -> D-Alanine + Two disacharide linked murein units, tetrapeptide corsslinked tetrapeptide (A2pm->D-ala) (middle of chain)  (periplasm)
   Genes: WP_019620801.1

6. Murein crosslinking transpeptidase 1B:(A2pm->A2pm) (periplasm)
   Two linked disacharide pentapeptide murein units (uncrosslinked, middle of chain) -> D-Alanyl-D-alanine + Two disacharide linked murein units, pentapeptide corsslinked tripeptide (A2pm->A2pm) (middle of chain)  (periplasm)
   Genes: WP_019620931.1 or WP_019623151.1

7. Murein D,D-carboxypeptidase (murein5p5p) (periplasm), EC 3.4.16.4
   H2O + Two linked disacharide pentapeptide murein units (uncrosslinked, middle of chain) -> D-Alanine + Two linked disacharide pentapeptide and tetrapeptide murein units (uncrosslinked, middle of chain)  (periplasm)
   Genes: WP_019620801.1

8. Murein D,D-carboxypeptidase (murein5p4p) (periplasm), EC 3.4.16.4
   H2O + Two linked disacharide pentapeptide and tetrapeptide murein units (uncrosslinked, middle of chain) -> D-Alanine + Two linked disacharide tetrapeptide murein units (uncrosslinked, middle of chain)  (periplasm)
   Genes: WP_019620801.1

9. Murein L,D-carboxypeptidase (murein4p4p) (periplasm), EC 3.4.17.13
   H2O + Two linked disacharide tetrapeptide murein units (uncrosslinked, middle of chain) -> D-Alanine + Two linked disacharide tetrapeptide and tripeptide murein units (uncrosslinked, middle of chain)  (periplasm)

10. Murein polymerizing transglycosylase 2 (three linked units)
   Undecaprenyl-diphospho-N-acetylmuramoyl-(N-acetylglucosamine)-L-ala-D-glu-meso-2,6-diaminopimeloyl-D-ala-D-ala [cytosol] + Two linked disacharide pentapeptide murein units (uncrosslinked, middle of chain) [periplasm] -> H+ [cytosol] + Undecaprenyl diphosphate [cytosol] + Three linked disacharide pentapeptide murein units (uncrosslinked, middle of chain) [periplasm]
   Genes: WP_019620931.1 or WP_019623151.1 or WP_019623307.1 or (WP_019620931.1 and WP_019622861.1) or (WP_019622861.1 and WP_019623151.1)

11. Murein crosslinking transpeptidase 1A:(A2pm->D-ala) (periplasm)
   Three linked disacharide pentapeptide murein units (uncrosslinked, middle of chain) -> 2 D-Alanine + Three disacharide linked murein units (pentapeptide crosslinked tetrapeptide (A2pm->D-ala) tetrapeptide corsslinked tetrapeptide (A2pm->D-ala)) (middle of chain)  (periplasm)
   Genes: WP_019620931.1 or WP_019621918.1 or WP_019623151.1

12. Murein D,D-carboxypeptidase (murein5px4px4p) (periplasm), EC 3.4.16.4
   H2O + Three disacharide linked murein units (pentapeptide crosslinked tetrapeptide (A2pm->D-ala) tetrapeptide corsslinked tetrapeptide (A2pm->D-ala)) (middle of chain) -> D-Alanine + Three disacharide linked murein units (tetrapeptide crosslinked tetrapeptide (A2pm->D-ala) & tetrapeptide corsslinked tetrapeptide (A2pm->D-ala)) (middle of chain)  (periplasm)
   Genes: WP_019620801.1

Subsystem: Murein Biosynthesis